A KEGG organism pathway
Organism: Bulleidia sp. zg-1006 (Prokaryotes > Bacteria > other Bacillota > Bulleidia)
Projected from a reference pathway through KEGG orthologs, so not all of it need apply to this organism.

## Genes
- JOS54_02395: family 20 glycosylhydrolase [K12373; EC 3.2.1.52]

The pathway described above: Other glycan degradation - Bulleidia sp. zg-1006
KEGG pathway bull00511
Class: Metabolism > Glycan biosynthesis and metabolism
